A KEGG organism pathway
Organism: Malus sylvestris (European crab apple) (Eukaryotes > Plants > Eudicots > Rose family)
Derived from the reference map by orthology, which does not show that the pathway is active here.

[Reaction sequence 1]
(1) p-Coumaroyl-CoA => Isoliquiritigenin. p-Coumaroyl-CoA + 3 Malonyl-CoA + NADPH + H+ <=> Isoliquiritigenin + 4 CoA + 3 CO2 + NADP+ + H2O (R06568, EC 2.3.1.170). Catalysed by chalcone synthase: LOC126597529 (126597529), LOC126619846 (126619846), LOC126619847 (126619847), LOC126619848 (126619848); chalcone reductase: 126597593.
(2) Isoliquiritigenin <=> Liquiritigenin (R06556, EC 5.5.1.6). Catalysed by chalcone isomerase: LOC126630392 (126630392), LOC126632279 (126632279).

[Further reactions]
- Dihydrokaempferol => cis-3,4-Leucopelargonidin. cis-3,4-Leucopelargonidin + NADP+ <=> Dihydrokaempferol + NADPH + H+ (R03123, EC 1.1.1.219). Catalysed by bifunctional dihydroflavonol 4-reductase/flavanone 4-reductase: LOC126604732 (126604732), LOC126631239 (126631239).
- Naringenin => Eriodictyol. Naringenin + [Reduced NADPH---hemoprotein reductase] + Oxygen <=> Eriodictyol + [Oxidized NADPH---hemoprotein reductase] + H2O (R02442, EC 1.14.14.82). Catalysed by flavonoid 3'-monooxygenase: LOC126599791 (126599791), LOC126625207 (126625207).
- Taxifolin => Leucocyanidin. Leucocyanidin + NADP+ <=> Taxifolin + NADPH + H+ (R03636, EC 1.1.1.219). Catalysed by bifunctional dihydroflavonol 4-reductase/flavanone 4-reductase: LOC126604732, LOC126631239.
- Dihydromyricetin => Leucodelphinidin. Leucodelphinidin + NADP+ <=> Dihydromyricetin + NADPH + H+ (R05038, EC 1.1.1.219). Catalysed by bifunctional dihydroflavonol 4-reductase/flavanone 4-reductase: LOC126604732, LOC126631239.
- Leucodelphinidin => (+)-Gallocatechin. Leucodelphinidin + NADPH + H+ <=> (+)-Gallocatechin + NADP+ + H2O (R06533, EC 1.17.1.3). Catalysed by leucoanthocyanidin reductase: LOC126594846 (126594846), LOC126607464 (126607464), LOC126626083 (126626083).
- Leucocyanidin => (+)-Catechin. Leucocyanidin + NADPH + H+ <=> (+)-Catechin + NADP+ + H2O (R06532, EC 1.17.1.3). Catalysed by leucoanthocyanidin reductase: LOC126594846, LOC126607464, LOC126626083.
- Eriodictyol => Luteoforol. Luteoforol + NADP+ <=> Eriodictyol + NADPH + H+ (R04901, EC 1.1.1.234). Catalysed by bifunctional dihydroflavonol 4-reductase/flavanone 4-reductase: LOC126604732, LOC126631239.
- Apigenin => Luteolin. Apigenin + [Reduced NADPH---hemoprotein reductase] + Oxygen <=> Luteolin + [Oxidized NADPH---hemoprotein reductase] + H2O (R06537, EC 1.14.14.82). Catalysed by flavonoid 3'-monooxygenase: LOC126599791, LOC126625207.
- Naringenin => Apiforol. Naringenin + NADPH + H+ <=> Apiforol + NADP+ (R06610, EC 1.1.1.234). Catalysed by bifunctional dihydroflavonol 4-reductase/flavanone 4-reductase: LOC126604732, LOC126631239.
- Dihydrokaempferol => Taxifolin. Dihydrokaempferol + [Reduced NADPH---hemoprotein reductase] + Oxygen <=> Taxifolin + [Oxidized NADPH---hemoprotein reductase] + H2O (R03124, EC 1.14.14.82). Catalysed by flavonoid 3'-monooxygenase: LOC126599791, LOC126625207.
- Kaempferol => Quercetin. Kaempferol + [Reduced NADPH---hemoprotein reductase] + Oxygen <=> Quercetin + [Oxidized NADPH---hemoprotein reductase] + H2O (R06538, EC 1.14.14.82). Catalysed by flavonoid 3'-monooxygenase: LOC126599791, LOC126625207.
- cis-3,4-Leucopelargonidin => Afzelechin. cis-3,4-Leucopelargonidin + NADPH + H+ <=> Afzelechin + NADP+ + H2O (R06615, EC 1.17.1.3). Catalysed by leucoanthocyanidin reductase: LOC126594846, LOC126607464, LOC126626083.
- p-Coumaroyl-CoA => Naringenin chalcone. p-Coumaroyl-CoA + 3 Malonyl-CoA <=> Naringenin chalcone + 4 CoA + 3 CO2 (R01613, EC 2.3.1.74). Catalysed by chalcone synthase: LOC126597529, LOC126619846, LOC126619847, LOC126619848.
- Naringenin chalcone => Naringenin. Naringenin <=> Naringenin chalcone (R02446, EC 5.5.1.6). Catalysed by chalcone isomerase: LOC126630392, LOC126632279.
- p-Coumaroyl-CoA => 4-Coumaroylshikimate. p-Coumaroyl-CoA + Shikimate <=> CoA + 4-Coumaroylshikimate (R02416, EC 2.3.1.133). Catalysed by shikimate O-hydroxycinnamoyltransferase: 126583069, 126585268, 126585269, 126587242, 126595200, 126595499, 126596354, 126596718, 126596720, 126597764, 126606568, 126606570, 126606571, SHT (126608600), 126609976, 126609977, 126618503, GLC (126619181).
- 4-Coumaroylshikimate => 5-O-Caffeoylshikimic acid. 4-Coumaroylshikimate + [Reduced NADPH---hemoprotein reductase] + Oxygen <=> 5-O-Caffeoylshikimic acid + [Oxidized NADPH---hemoprotein reductase] + H2O (R06582, EC 1.14.14.96). Catalysed by 5-O-(4-coumaroyl)-D-quinate 3'-monooxygenase: 126599158, 126603427, 126605902, 126631773, 126631775.
- 5-O-Caffeoylshikimic acid => Caffeoyl-CoA. 5-O-Caffeoylshikimic acid + CoA <=> Caffeoyl-CoA + Shikimate (R07433, EC 2.3.1.133). Catalysed by shikimate O-hydroxycinnamoyltransferase: 126583069, 126585268, 126585269, 126587242, 126595200, 126595499, 126596354, 126596718, 126596720, 126597764, 126606568, 126606570, 126606571, SHT, 126609976, 126609977, 126618503, GLC.
- Caffeoyl-CoA => Feruloyl-CoA. S-Adenosyl-L-methionine + Caffeoyl-CoA <=> S-Adenosyl-L-homocysteine + Feruloyl-CoA (R01942, EC 2.1.1.104). Catalysed by caffeoyl-CoA O-methyltransferase: 126585520, 126597263, 126597292, 126597306, 126624175.
- Feruloyl-CoA => Homoeriodictyol chalcone. Feruloyl-CoA + 3 Malonyl-CoA <=> Homoeriodictyol chalcone + 4 CoA + 3 CO2 (R07989, EC 2.3.1.74). Catalysed by chalcone synthase: LOC126597529, LOC126619846, LOC126619847, LOC126619848.
- Caffeoyl-CoA => Eriodictyol chalcone. Caffeoyl-CoA + 3 Malonyl-CoA <=> Eriodictyol chalcone + 4 CoA + 3 CO2 (R07988, EC 2.3.1.74). Catalysed by chalcone synthase: LOC126597529, LOC126619846, LOC126619847, LOC126619848.
- p-Coumaroyl-CoA => p-Coumaroyl quinic acid. p-Coumaroyl-CoA + Quinate <=> CoA + p-Coumaroyl quinic acid (R07432, EC 2.3.1.133). Catalysed by shikimate O-hydroxycinnamoyltransferase: 126583069, 126585268, 126585269, 126587242, 126595200, 126595499, 126596354, 126596718, 126596720, 126597764, 126606568, 126606570, 126606571, SHT, 126609976, 126609977, 126618503, GLC.
- p-Coumaroyl quinic acid => Chlorogenate. p-Coumaroyl quinic acid + [Reduced NADPH---hemoprotein reductase] + Oxygen <=> Chlorogenate + [Oxidized NADPH---hemoprotein reductase] + H2O (R04342, EC 1.14.14.96). Catalysed by 5-O-(4-coumaroyl)-D-quinate 3'-monooxygenase: 126599158, 126603427, 126605902, 126631773, 126631775.
- Chlorogenate => Caffeoyl-CoA. Caffeoyl-CoA + Quinate <=> CoA + Chlorogenate (R01945, EC 2.3.1.133). Catalysed by shikimate O-hydroxycinnamoyltransferase: 126583069, 126585268, 126585269, 126587242, 126595200, 126595499, 126596354, 126596718, 126596720, 126597764, 126606568, 126606570, 126606571, SHT, 126609976, 126609977, 126618503, GLC.
- Dihydro-4-coumaroyl-CoA => Phloretin. Dihydro-4-coumaroyl-CoA + 3 Malonyl-CoA <=> Phloretin + 4 CoA + 3 CO2 (R12117, EC 2.3.1.74). Catalysed by chalcone synthase: LOC126597529, LOC126619846, LOC126619847, LOC126619848.
- Phloretin => Phlorizin. UDP-glucose + Phloretin <=> UDP + Phlorizin (R12088, EC 2.4.1.357). Catalysed by phlorizin synthase: 126605179.
- Butein <=> Butin (R07995, EC 5.5.1.6). Catalysed by chalcone isomerase: LOC126630392, LOC126632279.
- Fustin => Fisetinidol-4beta-ol. Fisetinidol-4beta-ol + NADP+ <=> Fustin + NADPH + H+ (R07999, EC 1.1.1.219). Catalysed by bifunctional dihydroflavonol 4-reductase/flavanone 4-reductase: LOC126604732, LOC126631239.
- Garbanzol => 5-Deoxyleucopelargonidin. 5-Deoxyleucopelargonidin + NADP+ <=> Garbanzol + NADPH + H+ (R07998, EC 1.1.1.219). Catalysed by bifunctional dihydroflavonol 4-reductase/flavanone 4-reductase: LOC126604732, LOC126631239.
- Garbanzol => Fustin. Garbanzol + [Reduced NADPH---hemoprotein reductase] + Oxygen <=> Fustin + [Oxidized NADPH---hemoprotein reductase] + H2O (R08032, EC 1.14.14.82). Catalysed by flavonoid 3'-monooxygenase: LOC126599791, LOC126625207.
- Liquiritigenin => Butin. Liquiritigenin + [Reduced NADPH---hemoprotein reductase] + Oxygen <=> Butin + [Oxidized NADPH---hemoprotein reductase] + H2O (R08002, EC 1.14.14.82). Catalysed by flavonoid 3'-monooxygenase: LOC126599791, LOC126625207.
- Cinnamoyl-CoA => Pinocembrin chalcone. Cinnamoyl-CoA + 3 Malonyl-CoA <=> Pinocembrin chalcone + 4 CoA + 3 CO2 (R07987, EC 2.3.1.74). Catalysed by chalcone synthase: LOC126597529, LOC126619846, LOC126619847, LOC126619848.
- Pinocembrin chalcone <=> Pinocembrin (R07990, EC 5.5.1.6). Catalysed by chalcone isomerase: LOC126630392, LOC126632279.
- Cinnamoyl-CoA => p-Coumaroyl-CoA. Cinnamoyl-CoA + [Reduced NADPH---hemoprotein reductase] + Oxygen <=> p-Coumaroyl-CoA + [Oxidized NADPH---hemoprotein reductase] + H2O (R08815, EC 1.14.14.91). Catalysed by trans-cinnamate 4-monooxygenase: C4H (126589351), LOC126614664 (126614664), LOC126614665 (126614665), LOC126614666 (126614666), LOC126614668 (126614668).

The pathway described above: Flavonoid biosynthesis - Malus sylvestris (European crab apple)
KEGG pathway msyl00941
Class: Metabolism > Biosynthesis of other secondary metabolites

[Modules complete in this genome]
- Flavanone biosynthesis, phenylalanine => naringenin (M00137)
- Flavonoid biosynthesis, naringenin => pelargonidin (M00138)
- Flavanone biosynthesis, p-coumaroyl-CoA => liquiritigenin (M00940)
